A KEGG organism pathway
Organism: Aphanizomenon flos-aquae (Prokaryotes > Bacteria > Cyanobacteriota > Aphanizomenon)
Genes are placed on KEGG's reference pathway by orthology. The organism may not use every step.

## Reaction sequence 1 (genes listed for only part of it)
(1) Uroporphyrinogen III => Precorrin 2. 2 S-Adenosyl-L-methionine + Uroporphyrinogen III <=> 2 S-Adenosyl-L-homocysteine + Precorrin 2 (R03194, EC 2.1.1.107). Catalysed by uroporphyrin-III C-methyltransferase: cobA (HEQ12_08730).
(2) Precorrin 2 => Sirohydrochlorin. Reaction R03947. No gene is listed for this step.
(3) Sirohydrochlorin => Cobalt-sirohydrochlorin. Sirohydrochlorin + Cobalt ion <=> Cobalt-sirohydrochlorin + 2 H+ (R05807, EC 4.99.1.3). Catalysed by sirohydrochlorin cobaltochelatase: HEQ12_08725.
(4) Cobalt-sirohydrochlorin => Cobalt-factor III. Cobalt-sirohydrochlorin + S-Adenosyl-L-methionine <=> Cobalt-factor III + S-Adenosyl-L-homocysteine (R05808, EC 2.1.1.151). Catalysed by precorrin-2/cobalt-factor-2 C20-methyltransferase: HEQ12_03075.
(5) Cobalt-factor III => Cobalt-precorrin 4. S-Adenosyl-L-methionine + Cobalt-factor III + Reduced acceptor <=> S-Adenosyl-L-homocysteine + Cobalt-precorrin 4 + Acceptor (R11580, EC 2.1.1.272). Catalysed by cobalt-precorrin 5A hydrolase / cobalt-factor III methyltransferase / precorrin-3B C17-methyltransferase: cobJ (HEQ12_03070).
(6) Cobalt-precorrin 4 => Cobalt-precorrin 5A. Cobalt-precorrin 4 + S-Adenosyl-L-methionine <=> Cobalt-precorrin 5A + S-Adenosyl-L-homocysteine (R05810, EC 2.1.1.271). Catalysed by precorrin-4/cobalt-precorrin-4 C11-methyltransferase: cobM (HEQ12_03370).
(7) Cobalt-precorrin 5A => Cobalt-precorrin 5B. Cobalt-precorrin 5A + H2O <=> Cobalt-precorrin 5B + Acetaldehyde (R07772, EC 3.7.1.12). Catalysed by cobalt-precorrin 5A hydrolase: HEQ12_12000; cobalt-precorrin 5A hydrolase / cobalt-factor III methyltransferase / precorrin-3B C17-methyltransferase: cobJ.
(8) Cobalt-precorrin 5B => Cobalt-precorrin 6. Cobalt-precorrin 5B + S-Adenosyl-L-methionine <=> Cobalt-precorrin 6 + S-Adenosyl-L-homocysteine (R07773, EC 2.1.1.195). Catalysed by cobalt-precorrin-5B (C1)-methyltransferase: HEQ12_05955.
(9) Cobalt-precorrin 6 => Cobalt-dihydro-precorrin 6. Cobalt-precorrin 6 + NADH + H+ <=> Cobalt-dihydro-precorrin 6 + NAD+ (R05812, EC 1.3.1.106). Catalysed by precorrin-6A/cobalt-precorrin-6A reductase: HEQ12_01600.
(10) Cobalt-dihydro-precorrin 6 => Cobalt-precorrin 7. Cobalt-dihydro-precorrin 6 + S-Adenosyl-L-methionine <=> Cobalt-precorrin 7 + S-Adenosyl-L-homocysteine + CO2 (R07774, EC 2.1.1.196). Catalysed by precorrin-6B C5,15-methyltransferase / cobalt-precorrin-6B C5,C15-methyltransferase: cbiE (HEQ12_03095); cobalt-precorrin-6B (C15)-methyltransferase: cbiT (HEQ12_20240).
(11) Cobalt-precorrin 7 => Cobalt-precorrin 8. Cobalt-precorrin 7 + S-Adenosyl-L-methionine <=> Cobalt-precorrin 8 + S-Adenosyl-L-homocysteine (R07775, EC 2.1.1.289). Catalysed by precorrin-6B C5,15-methyltransferase / cobalt-precorrin-6B C5,C15-methyltransferase: cbiE.
(12) Cobalt-precorrin 8 <=> Cobyrinate (R05814, EC 5.4.99.60). Catalysed by precorrin-8X/cobalt-precorrin-8 methylmutase: HEQ12_03080, HEQ12_14765.
(13) Cobyrinate => Cob(II)yrinate a,c diamide. Cobyrinate + 2 L-Glutamine + 2 ATP + 2 H2O <=> Cob(II)yrinate a,c diamide + 2 L-Glutamate + 2 ADP + 2 Orthophosphate (R05815, EC 6.3.5.11). Catalysed by cobyrinic acid a,c-diamide synthase: HEQ12_19775.

## Reaction sequence 2 (genes listed for only part of it)
(1) L-Glutamate => L-Glutamyl-tRNA(Glu). tRNA(Glu) + L-Glutamate + ATP <=> L-Glutamyl-tRNA(Glu) + Diphosphate + AMP (R05578, EC 6.1.1.17). Catalysed by glutamyl-tRNA synthetase: HEQ12_10190.
(2) L-Glutamyl-tRNA(Glu) => (S)-4-Amino-5-oxopentanoate. L-Glutamyl-tRNA(Glu) + NADPH + H+ <=> (S)-4-Amino-5-oxopentanoate + tRNA(Glu) + NADP+ (R04109, EC 1.2.1.70). Catalysed by glutamyl-tRNA reductase: HEQ12_19965.
(3) (S)-4-Amino-5-oxopentanoate => 5-Aminolevulinate. 5-Aminolevulinate <=> (S)-4-Amino-5-oxopentanoate (R02272, EC 5.4.3.8). Catalysed by glutamate-1-semialdehyde 2,1-aminomutase: hemL (HEQ12_00370).
(4) 5-Aminolevulinate => Porphobilinogen. 2 5-Aminolevulinate <=> Porphobilinogen + 2 H2O (R00036, EC 4.2.1.24). Catalysed by porphobilinogen synthase: hemB (HEQ12_07690), hemB (HEQ12_00570).
(5) Porphobilinogen => Hydroxymethylbilane. 4 Porphobilinogen + H2O <=> Hydroxymethylbilane + 4 Ammonia (R00084, EC 2.5.1.61). Catalysed by hydroxymethylbilane synthase: hemC (HEQ12_03325).
(6) Hydroxymethylbilane => Uroporphyrinogen III. Reaction R03165. No gene is listed for this step.
(7) Uroporphyrinogen III => Coproporphyrinogen III. Uroporphyrinogen III <=> Coproporphyrinogen III + 4 CO2 (R03197, EC 4.1.1.37). Catalysed by uroporphyrinogen decarboxylase: HEQ12_08595.
(8) Coproporphyrinogen III => Protoporphyrinogen IX. Coproporphyrinogen III + Oxygen <=> Protoporphyrinogen IX + 2 CO2 + 2 H2O (R03220, EC 1.3.3.3). Catalysed by coproporphyrinogen III oxidase: hemF (HEQ12_04055). Alternatively: Coproporphyrinogen III + 2 S-Adenosyl-L-methionine <=> Protoporphyrinogen IX + 2 CO2 + 2 L-Methionine + 2 5'-Deoxyadenosine (R06895, EC 1.3.98.3). Catalysed by oxygen-independent coproporphyrinogen III oxidase: hemN (HEQ12_04340).
(9) Protoporphyrinogen IX => Protoporphyrin. Protoporphyrinogen IX + 3 Acceptor <=> Protoporphyrin + 3 Reduced acceptor (R12605, EC 1.3.99.-). Catalysed by protoporphyrinogen IX oxidase: hemJ (HEQ12_12800).
(10) Protoporphyrin => Heme. Protoporphyrin + Fe2+ <=> Heme + 2 H+ (R00310, EC 4.98.1.1). Catalysed by protoporphyrin/coproporphyrin ferrochelatase: HEQ12_04095, HEQ12_06295.

## Reaction sequence 3 (genes listed for only part of it)
(1) Uroporphyrinogen III => Precorrin 2. Reaction R03194 (cobA), as in step 1 of reaction sequence 1.
(2) Precorrin 2 => Precorrin 3A. S-Adenosyl-L-methionine + Precorrin 2 <=> S-Adenosyl-L-homocysteine + Precorrin 3A + H+ (R03948, EC 2.1.1.130). Catalysed by precorrin-2/cobalt-factor-2 C20-methyltransferase: HEQ12_03075.
(3) Precorrin 3A => Precorrin 3B. Reaction R05217. No gene is listed for this step.
(4) Precorrin 3B => Precorrin 4. S-Adenosyl-L-methionine + Precorrin 3B <=> S-Adenosyl-L-homocysteine + Precorrin 4 (R05180, EC 2.1.1.131). Catalysed by cobalt-precorrin 5A hydrolase / cobalt-factor III methyltransferase / precorrin-3B C17-methyltransferase: cobJ.
(5) Precorrin 4 => Precorrin 5. S-Adenosyl-L-methionine + Precorrin 4 <=> S-Adenosyl-L-homocysteine + Precorrin 5 (R05181, EC 2.1.1.133). Catalysed by precorrin-4/cobalt-precorrin-4 C11-methyltransferase: cobM.
(6) Precorrin 5 => Precorrin 6X. Reaction R05219. No gene is listed for this step.
(7) Precorrin 6X => Precorrin 6Y. Precorrin 6Y + NADP+ <=> Precorrin 6X + NADPH + H+ (R05150, EC 1.3.1.54). Catalysed by precorrin-6A/cobalt-precorrin-6A reductase: HEQ12_01600.
(8) Precorrin 6Y => Precorrin 8X. 2 S-Adenosyl-L-methionine + Precorrin 6Y <=> 2 S-Adenosyl-L-homocysteine + Precorrin 8X + CO2 (R05149, EC 2.1.1.132). Catalysed by precorrin-6B C5,15-methyltransferase / cobalt-precorrin-6B C5,C15-methyltransferase: cbiE.
(9) Precorrin 8X <=> Hydrogenobyrinate (R05177, EC 5.4.99.61). Catalysed by precorrin-8X/cobalt-precorrin-8 methylmutase: HEQ12_03080, HEQ12_14765.
(10) Hydrogenobyrinate => Hydrogenobyrinate a,c diamide. Hydrogenobyrinate + 2 L-Glutamine + 2 ATP + 2 H2O <=> Hydrogenobyrinate a,c diamide + 2 Orthophosphate + 2 L-Glutamate + 2 ADP (R05224, EC 6.3.5.9). Catalysed by cobyrinic acid a,c-diamide synthase: HEQ12_19775.
(11) Hydrogenobyrinate a,c diamide => Cob(II)yrinate a,c diamide. Hydrogenobyrinate a,c diamide + Cobalt ion + ATP + H2O <=> Cob(II)yrinate a,c diamide + Orthophosphate + ADP + H+ (R05227, EC 6.6.1.2). Catalysed by cobaltochelatase CobN: cobN (HEQ12_17440).

## Reaction sequence 4 (genes listed for only part of it)
(1) Cob(II)yrinate a,c diamide => Adenosyl cobyrinate a,c diamide. 2 ATP + 2 Cob(II)yrinate a,c diamide + [Reduced NADPH---hemoprotein reductase] <=> 2 Triphosphate + 2 Adenosyl cobyrinate a,c diamide + [Oxidized NADPH---hemoprotein reductase] (R12184, EC 2.5.1.17). Catalysed by cob(I)alamin adenosyltransferase: HEQ12_18820; cob(I)alamin adenosyltransferase: HEQ12_12335, cobO (HEQ12_20375).
(2) Adenosyl cobyrinate a,c diamide => Adenosyl cobyrinate hexaamide. Adenosyl cobyrinate a,c diamide + 4 L-Glutamine + 4 ATP + 4 H2O <=> Adenosyl cobyrinate hexaamide + 4 L-Glutamate + 4 Orthophosphate + 4 ADP (R05225, EC 6.3.5.10). Catalysed by adenosylcobyric acid synthase: cobQ (HEQ12_06840).
(3) Adenosyl cobyrinate hexaamide => Adenosyl cobinamide. ATP + Adenosyl cobyrinate hexaamide + (R)-1-Aminopropan-2-ol <=> ADP + Orthophosphate + Adenosyl cobinamide (R07302, EC 6.3.1.10). Catalysed by adenosylcobinamide-phosphate synthase: HEQ12_16535.
(4) Adenosyl cobinamide => Adenosyl cobinamide phosphate. Adenosyl cobinamide + ATP <=> Adenosyl cobinamide phosphate + ADP (R05221, EC 2.7.1.156). Catalysed by adenosylcobinamide kinase / adenosylcobinamide-phosphate guanylyltransferase: cobU (HEQ12_01695). Alternatively: Adenosyl cobinamide + GTP <=> Adenosyl cobinamide phosphate + GDP (R06558, EC 2.7.1.156). Catalysed by adenosylcobinamide kinase / adenosylcobinamide-phosphate guanylyltransferase: cobU.
Alternative to steps 3-4: Adenosyl cobyrinate hexaamide => Adenosyl cobinamide phosphate. Adenosyl cobyrinate hexaamide + D-1-Aminopropan-2-ol O-phosphate + ATP <=> Adenosyl cobinamide phosphate + ADP + Orthophosphate (R06529, EC 6.3.1.10). Catalysed by adenosylcobinamide-phosphate synthase: HEQ12_16535.
(5) Adenosyl cobinamide phosphate => Adenosine-GDP-cobinamide. Adenosyl cobinamide phosphate + GTP <=> Adenosine-GDP-cobinamide + Diphosphate (R05222, EC 2.7.7.62). Catalysed by adenosylcobinamide kinase / adenosylcobinamide-phosphate guanylyltransferase: cobU.
(6) New starting compound: Dimethylbenzimidazole => N1-(5-Phospho-alpha-D-ribosyl)-5,6-dimethylbenzimidazole. Reaction R04148. No gene is listed for this step.
(7) N1-(5-Phospho-alpha-D-ribosyl)-5,6-dimethylbenzimidazole => alpha-Ribazole. Reaction R04594. No gene is listed for this step.
(8) Adenosine-GDP-cobinamide + alpha-Ribazole => Cobamide coenzyme. Cobamide coenzyme + GMP <=> Adenosine-GDP-cobinamide + alpha-Ribazole (R05223, EC 2.7.8.26). Catalysed by adenosylcobinamide-GDP ribazoletransferase: HEQ12_02055.

## Further reactions
Coproporphyrin III => Fe-coproporphyrin III. Fe-coproporphyrin III + 2 H+ <=> Coproporphyrin III + Fe2+ (R11329, EC 4.99.1.9). Catalysed by protoporphyrin/coproporphyrin ferrochelatase: HEQ12_04095, HEQ12_06295.
Cob(I)yrinate a,c diamide => Adenosyl cobyrinate a,c diamide. Cob(I)yrinate a,c diamide + ATP <=> Adenosyl cobyrinate a,c diamide + Triphosphate (R05220, EC 2.5.1.17). Catalysed by cob(I)alamin adenosyltransferase: HEQ12_18820; cob(I)alamin adenosyltransferase: HEQ12_12335, cobO.
Uroporphyrinogen I => Coproporphyrinogen I. Uroporphyrinogen I <=> Coproporphyrinogen I + 4 CO2 (R04972, EC 4.1.1.37). Catalysed by uroporphyrinogen decarboxylase: HEQ12_08595.
Protoporphyrin => Magnesium protoporphyrin. ATP + Protoporphyrin + Magnesium cation + H2O <=> ADP + Orthophosphate + Magnesium protoporphyrin + 2 H+ (R03877, EC 6.6.1.1). Catalysed by magnesium chelatase subunit H: bchH (HEQ12_04165), HEQ12_00945; magnesium chelatase subunit D: bchD (HEQ12_10685); magnesium chelatase subunit I: bchI (HEQ12_17550).
Magnesium protoporphyrin => Magnesium protoporphyrin monomethyl ester. S-Adenosyl-L-methionine + Magnesium protoporphyrin <=> S-Adenosyl-L-homocysteine + Magnesium protoporphyrin monomethyl ester (R04237, EC 2.1.1.11). Catalysed by magnesium-protoporphyrin O-methyltransferase: HEQ12_14910.
Magnesium protoporphyrin monomethyl ester => 13(1)-Hydroxy-magnesium-protoporphyrin IX 13-monomethyl ester. Magnesium protoporphyrin monomethyl ester + NADPH + H+ + Oxygen <=> 13(1)-Hydroxy-magnesium-protoporphyrin IX 13-monomethyl ester + NADP+ + H2O (R06265, EC 1.14.13.81). Catalysed by magnesium-protoporphyrin IX monomethyl ester (oxidative) cyclase: acsF (HEQ12_04350), acsF (HEQ12_08955).
13(1)-Hydroxy-magnesium-protoporphyrin IX 13-monomethyl ester => 13(1)-Oxo-magnesium-protoporphyrin IX 13-monomethyl ester. 13(1)-Hydroxy-magnesium-protoporphyrin IX 13-monomethyl ester + NADPH + H+ + Oxygen <=> 13(1)-Oxo-magnesium-protoporphyrin IX 13-monomethyl ester + NADP+ + 2 H2O (R06266, EC 1.14.13.81). Catalysed by magnesium-protoporphyrin IX monomethyl ester (oxidative) cyclase: acsF.
13(1)-Oxo-magnesium-protoporphyrin IX 13-monomethyl ester => Divinylprotochlorophyllide. 13(1)-Oxo-magnesium-protoporphyrin IX 13-monomethyl ester + NADPH + H+ + Oxygen <=> Divinylprotochlorophyllide + NADP+ + 2 H2O (R06267, EC 1.14.13.81). Catalysed by magnesium-protoporphyrin IX monomethyl ester (oxidative) cyclase: acsF.
Protochlorophyllide => Chlorophyllide. Chlorophyllide + NADP+ <=> Protochlorophyllide + NADPH + H+ (R03845, EC 1.3.1.33). Catalysed by protochlorophyllide reductase: HEQ12_07770.
Chlorophyllide => Chlorophyll a. Chlorophyllide + Phytyl diphosphate <=> Chlorophyll a + Diphosphate (R06284, EC 2.5.1.62). Catalysed by chlorophyll/bacteriochlorophyll a synthase: chlG (HEQ12_11520).
Bacteriochlorophyllide b => Geranylgeranyl bacteriochlorophyllide b. Bacteriochlorophyllide b + Geranylgeranyl diphosphate <=> Geranylgeranyl bacteriochlorophyllide b + Diphosphate (R11517, EC 2.5.1.133). Catalysed by chlorophyll/bacteriochlorophyll a synthase: chlG.
Geranylgeranyl bacteriochlorophyllide b => Bacteriochlorophyll b. Geranylgeranyl bacteriochlorophyllide b + 3 NADPH + 3 H+ <=> Bacteriochlorophyll b + 3 NADP+ (R11518, EC 1.3.1.111). Catalysed by geranylgeranyl diphosphate/geranylgeranyl-bacteriochlorophyllide a reductase: chlP (HEQ12_15450).
Bacteriochlorophyllide a => Geranylgeranyl bacteriochlorophyllide a. Geranylgeranyl diphosphate + Bacteriochlorophyllide a <=> Geranylgeranyl bacteriochlorophyllide a + Diphosphate (R11514, EC 2.5.1.133). Catalysed by chlorophyll/bacteriochlorophyll a synthase: chlG.
Geranylgeranyl bacteriochlorophyllide a => Bacteriochlorophyll a. Bacteriochlorophyll a + 3 NADP+ <=> Geranylgeranyl bacteriochlorophyllide a + 3 NADPH + 3 H+ (R11226, EC 1.3.1.111). Catalysed by geranylgeranyl diphosphate/geranylgeranyl-bacteriochlorophyllide a reductase: chlP.
Chlorophyllide b => Chlorophyll b. Chlorophyllide b + Phytyl diphosphate <=> Chlorophyll b + Diphosphate (R09067, EC 2.5.1.62). Catalysed by chlorophyll/bacteriochlorophyll a synthase: chlG.
Protochlorophyllide => Chlorophyllide. Chlorophyllide + Oxidized ferredoxin + 2 ADP + 2 Orthophosphate <=> Protochlorophyllide + Reduced ferredoxin + 2 ATP + 2 H2O (R06282, EC 1.3.7.7). Catalysed by light-independent protochlorophyllide reductase subunit L: bchL (HEQ12_18285); light-independent protochlorophyllide reductase subunit N: HEQ12_18275; light-independent protochlorophyllide reductase subunit B: HEQ12_02800.
Divinylprotochlorophyllide => Divinyl chlorophyllide a. Divinyl chlorophyllide a + NADP+ <=> Divinylprotochlorophyllide + NADPH + H+ (R06286, EC 1.3.1.33). Catalysed by protochlorophyllide reductase: HEQ12_07770.
Divinylprotochlorophyllide => Protochlorophyllide. Protochlorophyllide + 2 Oxidized ferredoxin <=> Divinylprotochlorophyllide + 2 Reduced ferredoxin + 2 H+ (R11519, EC 1.3.7.13). Catalysed by 3,8-divinyl protochlorophyllide a 8-vinyl-reductase (ferredoxin): HEQ12_18900.
Fe2+ => Fe3+. Oxygen + 4 Fe2+ + 4 H+ <=> 4 Fe3+ + 2 H2O (R00078, EC 1.16.3.1). Catalysed by bacterioferritin: HEQ12_13140.
Biliverdin => Bilirubin. Bilirubin + NAD+ <=> Biliverdin + NADH + H+ (R02391, EC 1.3.1.24). Catalysed by biliverdin reductase: HEQ12_14655.
Biliverdin => Bilirubin. Bilirubin + NADP+ <=> Biliverdin + NADPH + H+ (R02393, EC 1.3.1.24). Catalysed by biliverdin reductase: HEQ12_14655.
Biliverdin => (3Z)-Phycocyanobilin. Biliverdin + 4 Reduced ferredoxin <=> (3Z)-Phycocyanobilin + 4 Oxidized ferredoxin (R05817, EC 1.3.7.5). Catalysed by phycocyanobilin:ferredoxin oxidoreductase: HEQ12_00150.
Heme => Heme O. Heme + H2O + trans,trans-Farnesyl diphosphate <=> Heme O + Diphosphate (R07411, EC 2.5.1.141). Catalysed by heme o synthase: HEQ12_02100.
Heme O => Heme A. Heme O + H2O + 2 Acceptor <=> Heme A + 2 Reduced acceptor (R07412, EC 1.17.99.9). Catalysed by heme a synthase: HEQ12_02105.
Heme => Biliverdin + Fe2+. Heme + 6 Reduced ferredoxin + 3 Oxygen + 6 H+ <=> Biliverdin + Fe2+ + CO + 6 Oxidized ferredoxin + 3 H2O (R11579, EC 1.14.15.20). Catalysed by heme oxygenase (biliverdin-producing, ferredoxin): HEQ12_04345, HEQ12_18420.
Heme => Biliverdin-IX-delta + Fe2+. Heme + 3 Reduced acceptor + 3 Oxygen <=> Biliverdin-IX-delta + CO + Fe2+ + 3 Acceptor + 3 H2O (R11816, EC 1.14.99.58). Catalysed by heme oxygenase (biliverdin-IX-beta and delta-forming): HEQ12_03290.
Heme => Biliverdin-IX-beta + Fe2+. Heme + 3 Reduced acceptor + 3 Oxygen <=> Biliverdin-IX-beta + CO + Fe2+ + 3 Acceptor + 3 H2O (R11817, EC 1.14.99.58). Catalysed by heme oxygenase (biliverdin-IX-beta and delta-forming): HEQ12_03290.
Cob(I)alamin => Cobamide coenzyme. ATP + Cob(I)alamin <=> Triphosphate + Cobamide coenzyme (R01492, EC 2.5.1.17). Catalysed by cob(I)alamin adenosyltransferase: HEQ12_18820; cob(I)alamin adenosyltransferase: HEQ12_12335, cobO.
Cobinamide => Adenosyl cobinamide. ATP + Cobinamide <=> Triphosphate + Adenosyl cobinamide (R07268, EC 2.5.1.17). Catalysed by cob(I)alamin adenosyltransferase: HEQ12_18820; cob(I)alamin adenosyltransferase: HEQ12_12335, cobO.

## Compounds on the reference map, across all species
L-Glutamate; Heme; Glycine; L-Threonine; Cobamide coenzyme; 5-Aminolevulinate; Bilirubin; Biliverdin; Cytochrome c; Cob(II)alamin; Siroheme; Cob(I)alamin; Porphobilinogen; Aquacob(III)alamin; Hydroxymethylbilane; Uroporphyrinogen III; Protoporphyrinogen IX; Hemoglobin; Chlorophyllide; Protoporphyrin; Precorrin 2; Uroporphyrin III; 4,5-Dioxopentanoate; Cyanocobalamin; Protochlorophyllide; L-Glutamyl-tRNA(Glu); Transferrin[Fe(II)]2; Dimethylbenzimidazole; Transferrin[Fe(III)]2; (R)-1-Aminopropan-2-ol; Coproporphyrinogen III; Aminoimidazole ribotide; Magnesium protoporphyrin; (S)-4-Amino-5-oxopentanoate; D-1-Aminopropan-2-ol O-phosphate; Magnesium protoporphyrin monomethyl ester; N1-(5-Phospho-alpha-D-ribosyl)-5,6-dimethylbenzimidazole; Chlorophyll a; Chlorophyll b; Uroporphyrinogen I; Uroporphyrin I; Coproporphyrinogen I; Coproporphyrin I; Coproporphyrin III; Precorrin 3A; Cobyrinate; Cobinamide; alpha-Ribazole; Coenzyme F430; Sirohydrochlorin; Apoferritin; Apotransferrin; Oxyhemoglobin; Myoglobin; Cytochrome a; Catalase; Peroxidase; (3Z)-Phycocyanobilin; Bilirubin beta-diglucuronide; L-Urobilinogen; I-Urobilinogen; D-Urobilinogen; L-Urobilin; Urobilin; D-Urobilin; Pheophytin a; Bacteriopheophytin; (3Z)-Phycoerythrobilin; (3Z)-Phytochromobilin; Precorrin 6Y; Precorrin 6X; Hydrogenobyrinate; Precorrin 3B; Precorrin 4; Precorrin 8X; Precorrin 5; Hydrogenobyrinate a,c diamide; Cob(II)yrinate a,c diamide; Cob(I)yrinate a,c diamide; Adenosyl cobyrinate a,c diamide; Adenosyl cobyrinate hexaamide; Adenosyl cobinamide; Adenosyl cobinamide phosphate; Adenosine-GDP-cobinamide; Bacteriochlorophyll a; Bacteriochlorophyll b; Cobalt-sirohydrochlorin; Cobalt-precorrin 4; Cobalt-precorrin 6; Cobalt-dihydro-precorrin 6; Cobalt-precorrin 8; 15,16-Dihydrobiliverdin; 13(1)-Hydroxy-magnesium-protoporphyrin IX 13-monomethyl ester; 13(1)-Oxo-magnesium-protoporphyrin IX 13-monomethyl ester; Divinylprotochlorophyllide; Divinyl chlorophyllide a; Divinylchlorophyll a; Zn-Bacteriochlorophyll a; L-Threonine O-3-phosphate; Fe2+; Fe3+; Heme A; Heme O; Cobalt-precorrin 5A; Cobalt-precorrin 5B; Cobalt-precorrin 7; 7(1)-Hydroxychlorophyllide a; Chlorophyllide b; Cobalt-factor III; Pheophorbide a; Red chlorophyll catabolite; Pyropheophorbide a; Primary fluorescent chlorophyll catabolite; 7(1)-Hydroxychlorophyll a; 3-Vinylbacteriochlorophyllide a; 3-Hydroxyethylbacteriochlorophyllide a; 3-Hydroxyethylchlorophyllide a; Bacteriochlorophyllide a; Bacteriochlorophyllide b; 8-Ethyl-12-methyl-3-vinylbacteriochlorophyllide d; Bacteriochlorophyllide d; Bacteriochlorophyllide c; Bacteriochlorophyll d; Bacteriochlorophyll c; Ferritin; 5-Oxo-delta-bilirubin; Geranylgeranyl bacteriochlorophyllide a; Fe-coproporphyrin III; 8,12-Diethyl-3-vinylbacteriochlorophyllide d; 12-Ethyl-8-propyl-3-vinylbacteriochlorophyllide d; 12-Ethyl-8-isobutyl-3-vinylbacteriochlorophyllide d; 8-Ethyl-12-methylbacteriochlorophyllide d; 8,12-Diethylbacteriochlorophyllide d; 12-Ethyl-8-propylbacteriochlorophyllide d; 12-Ethyl-8-isobutylbacteriochlorophyllide d; Geranylgeranyl bacteriochlorophyllide b; Nickel-sirohydrochlorin; Nickel-sirohydrochlorin a,c-diamide; 15,17(3)-Seco-F430-17(3)-acid; Bacteriochlorophyllide e; Biliverdin-IX-delta; Biliverdin-IX-beta; 5-Hydroxybenzimidazole; 12,18-Didecarboxysiroheme; Dihydro-heme d1; Heme d1; 5-Methoxybenzimidazole; 5-Methoxy-6-methylbenzimidazole

The pathway described above: Porphyrin metabolism - Aphanizomenon flos-aquae
KEGG pathway aflo00860
Class: Metabolism > Metabolism of cofactors and vitamins

Porphyrins are a group of chemical compounds with the backbone ring structure consisting of four linked pyrrole units. Metal complexes of porphyrins, as well as those of corrinoids with the one-carbon shorter ring structure, play important biological roles. They include iron-containing heme, magnesium-containing chlorophyll, nickel-containing coenzyme F430 and cobalt-containing cobamide (such as vitamin B12 coenzyme) as shown in this map.

## Related pathways
Purine metabolism; Alanine, aspartate and glutamate metabolism; Glycine, serine and threonine metabolism; Riboflavin metabolism
